Organism: Glaciihabitans tibetensis. Proteins placed by automatic annotation (unreviewed entries).

Sub-pathway: 2-dehydro-3-deoxy-D-gluconate from pectin
Step 4 of 5: 5-dehydro-4-deoxy-D-glucuronate isomerase (EC 5.3.1.17). Genes: kduI (B0I08_104111, A0A2T0VDZ4)
  5-dehydro-4-deoxy-D-glucuronate = 3-deoxy-D-glycero-2,5-hexodiulosonate [RHEA:23896]

Pathway: pectin degradation (glycan metabolism) in Glaciihabitans tibetensis.
